One subsystem of AGORA2 Yersinia pseudotuberculosis IP 31758, a genome-scale metabolic model of Yersinia pseudotuberculosis IP 31758, version 2.01: 6 reactions and 11 genes.

reaction | equation | compartment | EC | gene rule | PMID
GTP:alpha-D-glucose-1-phosphate guanylyltransferase | D-Glucose 1-phosphate + GTP + H+ -> GDP-glucose + Diphosphate | cytosol | - | YPSIP31758_RS14175 or kdsB | -
CDP-3,6-dideoxy-D-glucose 2-epimerase | CDP-3,6-dideoxy-D-glucose <-> CDP-3,6-dideoxy-D-mannose | cytosol | - | YPSIP31758_RS02260 or wecB | -
ADP:glucose-1-phosphate adenylyltransferase | ADP + D-Glucose 1-phosphate + H+ <-> ADP alpha-D-glucoside(2-) + phosphate | cytosol | - | WP_002228227.1 | -
Glucose-1-Phosphate Thymidylyltransferase | dTTP + D-Glucose 1-phosphate + H+ -> dTDP-glucose(2-) + Diphosphate | cytosol | 2.7.7.24 | YPSIP31758_RS02275 or rfbA | -
DTDPglucose 4, 6-Dehydratase | dTDP-glucose(2-) -> dTDP-4-dehydro-6-deoxy-alpha-D-glucose(2-) + H2O | cytosol | 4.2.1.46 | WP_011191500.1 or YPSIP31758_RS02270 | -
ATP:D-ribose-5-phosphate 1-phosphotransferase | ATP + alpha-D-Ribose 5-phosphate <-> ADP + H+ + D-Ribose 1,5-bisphosphate | cytosol | - | YPSIP31758_RS11130 or EL213_RS09765 | -

Subsystem: Nucleotide sugar metabolism